Organism: Homo sapiens
Modification: phosphorylation
Evidence: text mining, prediction, high-throughput screens or automatic expansion of pathway diagrams; not curated as such by hand; the effect may be indirect

Proteins and sites reported downstream:
- ABL1: Tyr393 [NCI-PID; PMID 12652307]
- CAMK2A: Thr286 [NCI-PID; PMID 12367511]
- LAT: Tyr161 [REACH; PMID 25870599]
- [this protein]: Tyr472 [Reactome]; Tyr771 [Reactome]; Tyr783 [REACH, Reactome; PMID 19379731]; Tyr1253 [Reactome]
- STAT3: Tyr705 [REACH; PMID 29464031]
- STAT5A: Tyr694 [NCI-PID; PMID 15702476]

Upstream protein: PLCG1
Protein name: 1-phosphatidylinositol 4,5-bisphosphate phosphodiesterase gamma-1